L-proline biosynthesis in Panthera tigris altaica

Class: Amino-acid biosynthesis. Proteins placed by automatic annotation (unreviewed entries).

Sub-pathway: L-glutamate 5-semialdehyde from L-glutamate
Step 2 of 2: glutamate-5-semialdehyde dehydrogenase (EC 1.2.1.41); glutamate 5-kinase (EC 2.7.2.11). Genes: ENSPTIG00000022005.1 (A0A8C9L0W4)
  L-glutamate 5-semialdehyde + phosphate + NADP(+) = L-glutamyl 5-phosphate + NADPH + H(+) [RHEA:19541]
  L-glutamate + ATP = L-glutamyl 5-phosphate + ADP [RHEA:14877]

Sub-pathway: L-glutamate 5-semialdehyde from L-ornithine
Step 1 of 1: ornithine aminotransferase (EC 2.6.1.13). Genes: ENSPTIG00000015942.1 (A0A8C9K6D5)
  a 2-oxocarboxylate + L-ornithine = L-glutamate 5-semialdehyde + an L-alpha-amino acid [RHEA:13877]
  L-ornithine + 2-oxoglutarate = L-glutamate 5-semialdehyde + L-glutamate [RHEA:25160]

Sub-pathway: L-proline from L-glutamate 5-semialdehyde
Step 1 of 1: pyrroline-5-carboxylate reductase (EC 1.5.1.2). Genes: ENSPTIG00000014933.1 (A0A8C9K2G9)
  L-proline + NAD(+) = (S)-1-pyrroline-5-carboxylate + NADH + 2 H(+) [RHEA:14105]
  L-proline + NADP(+) = (S)-1-pyrroline-5-carboxylate + NADPH + 2 H(+) [RHEA:14109]
Step 1 of 1: pyrroline-5-carboxylate reductase (EC 1.5.1.2). Genes: ENSPTIG00000013184.1 (A0A8C9JWM5), ENSPTIG00000014933.1 (A0A8C9KA11)
  L-proline + NADP(+) = (S)-1-pyrroline-5-carboxylate + NADPH + 2 H(+) [RHEA:14109]
  L-proline + NAD(+) = (S)-1-pyrroline-5-carboxylate + NADH + 2 H(+) [RHEA:14105]

Not placed at a step:
Other members. Genes: PYCR3 (A0A8C9JXM1)
